Redox homeostasis > ascorbate-based redox regulation > ascorbate metabolism > L-galactose biosynthesis pathway > L-galactono-1,4-lactone dehydrogenase (GLDH)
Setaria italica, MapMan bin assignment (PLAZA 5.0)

Identifier: 10.5.6.1.8
Parent bin: Redox homeostasis > ascorbate-based redox regulation > ascorbate metabolism > L-galactose biosynthesis pathway

Genes assigned to this bin (2):
- Seita.7G318300
- Seita.8G027300
